Organism: Avibacterium volantium. Proteins placed by automatic annotation (unreviewed entries).

Sub-pathway: (S)-tetrahydrodipicolinate from L-aspartate
Step 1 of 4: aspartate kinase (EC 2.7.2.4). Genes: lysC (NCTC3438_01875, A0A447SSN1)
  L-aspartate + ATP = 4-phospho-L-aspartate + ADP [RHEA:23776]
Step 1 of 4: aspartate kinase (EC 2.7.2.4); homoserine dehydrogenase (EC 1.1.1.3). Genes: thrA (NCTC3438_01070, A0A447SQ87)
  L-aspartate + ATP = 4-phospho-L-aspartate + ADP [RHEA:23776]
  L-homoserine + NADP(+) = L-aspartate 4-semialdehyde + NADPH + H(+) [RHEA:15761]
  L-homoserine + NAD(+) = L-aspartate 4-semialdehyde + NADH + H(+) [RHEA:15757]
Step 2 of 4: aspartate-semialdehyde dehydrogenase (EC 1.2.1.11). Genes: asd (NCTC3438_00481, A0A447SP52)
  L-aspartate 4-semialdehyde + phosphate + NADP(+) = 4-phospho-L-aspartate + NADPH + H(+) [RHEA:24284]
Step 3 of 4: 4-hydroxy-tetrahydrodipicolinate synthase (EC 4.3.3.7). Genes: dapA (NCTC3438_00840, A0A447SQC8)
  L-aspartate 4-semialdehyde + pyruvate = (2S,4S)-4-hydroxy-2,3,4,5-tetrahydrodipicolinate + H2O + H(+) [RHEA:34171]
Step 4 of 4: 4-hydroxy-tetrahydrodipicolinate reductase (EC 1.17.1.8). Genes: dapB (NCTC3438_01291, A0A447SR69)
  (S)-2,3,4,5-tetrahydrodipicolinate + NAD(+) + H2O = (2S,4S)-4-hydroxy-2,3,4,5-tetrahydrodipicolinate + NADH + H(+) [RHEA:35323]
  (S)-2,3,4,5-tetrahydrodipicolinate + NADP(+) + H2O = (2S,4S)-4-hydroxy-2,3,4,5-tetrahydrodipicolinate + NADPH + H(+) [RHEA:35331]

Sub-pathway: LL-2,6-diaminopimelate from (S)-tetrahydrodipicolinate (succinylase route)
Step 1 of 3: 2,3,4,5-tetrahydropyridine-2,6-dicarboxylate N-succinyltransferase (EC 2.3.1.117). Genes: dapD (NCTC3438_01322, A0A3S4KZT9)
  (S)-2,3,4,5-tetrahydrodipicolinate + succinyl-CoA + H2O = (S)-2-succinylamino-6-oxoheptanedioate + CoA [RHEA:17325]
Step 3 of 3: succinyl-diaminopimelate desuccinylase (EC 3.5.1.18). Genes: dapE (NCTC3438_01074, A0A3S4ICC4)
  N-succinyl-(2S,6S)-2,6-diaminopimelate + H2O = (2S,6S)-2,6-diaminopimelate + succinate [RHEA:22608]

Sub-pathway: DL-2,6-diaminopimelate from LL-2,6-diaminopimelate
Step 1 of 1: diaminopimelate epimerase (EC 5.1.1.7). Genes: dapF (NCTC3438_00059, A0A447SN50)
  (2S,6S)-2,6-diaminopimelate = meso-2,6-diaminopimelate [RHEA:15393]

Sub-pathway: L-lysine from DL-2,6-diaminopimelate
Step 1 of 1: diaminopimelate decarboxylase (EC 4.1.1.20). Genes: lysA (NCTC3438_00343, A0A447SNA6)
  meso-2,6-diaminopimelate + H(+) = L-lysine + CO2 [RHEA:15101]

Pathway: L-lysine biosynthesis via DAP pathway (amino-acid biosynthesis) in Avibacterium volantium.
